Organism: Pisolithus microcarpus 441. Proteins placed by automatic annotation (unreviewed entries).

Other members. Genes: PISMIDRAFT_99760 (A0A0C9Z446), PISMIDRAFT_671956 (A0A0C9ZKS8), PISMIDRAFT_670662 (A0A0C9ZMB2)

Pathway: oxidative phosphorylation (energy metabolism) in Pisolithus microcarpus 441.
